# Riboflavin metabolism - Deinococcus wulumuqiensis
KEGG pathway dwu00740
Organism: Deinococcus wulumuqiensis (Prokaryotes > Bacteria > Deinococcota > Deinococcus)
Genes are placed on KEGG's reference pathway by orthology. The organism may not use every step.
Class: Metabolism > Metabolism of cofactors and vitamins

Riboflavin biosynthesis, plants and bacteria, GTP => riboflavin/FMN/FAD (module M00125, partly present)
1. GTP => 2,5-Diamino-6-(5-phospho-D-ribosylamino)pyrimidin-4(3H)-one. GTP + 4 H2O <=> Formate + 2,5-Diamino-6-(5-phospho-D-ribosylamino)pyrimidin-4(3H)-one + 2 Orthophosphate (R00425, EC 3.5.4.25). Catalysed by 3,4-dihydroxy 2-butanone 4-phosphate synthase / GTP cyclohydrolase II: DVJ83_12160.
2. 2,5-Diamino-6-(5-phospho-D-ribosylamino)pyrimidin-4(3H)-one => 5-Amino-6-(5'-phosphoribosylamino)uracil. 2,5-Diamino-6-(5-phospho-D-ribosylamino)pyrimidin-4(3H)-one + H2O <=> 5-Amino-6-(5'-phosphoribosylamino)uracil + Ammonia (R03459, EC 3.5.4.26). Catalysed by diaminohydroxyphosphoribosylaminopyrimidine deaminase / 5-amino-6-(5-phosphoribosylamino)uracil reductase: ribD (DVJ83_12150).
3. 5-Amino-6-(5'-phosphoribosylamino)uracil => 5-Amino-6-(5'-phospho-D-ribitylamino)uracil. 5-Amino-6-(5'-phospho-D-ribitylamino)uracil + NADP+ <=> 5-Amino-6-(5'-phosphoribosylamino)uracil + NADPH + H+ (R03458, EC 1.1.1.193). Catalysed by diaminohydroxyphosphoribosylaminopyrimidine deaminase / 5-amino-6-(5-phosphoribosylamino)uracil reductase: ribD.
4. 5-Amino-6-(5'-phospho-D-ribitylamino)uracil => 5-Amino-6-(1-D-ribitylamino)uracil. Reaction R07280. No gene is listed for this step.
5. New starting compound: D-Ribulose 5-phosphate => L-3,4-Dihydroxybutan-2-one 4-phosphate. D-Ribulose 5-phosphate <=> L-3,4-Dihydroxybutan-2-one 4-phosphate + Formate (R07281, EC 4.1.99.12). Catalysed by 3,4-dihydroxy 2-butanone 4-phosphate synthase / GTP cyclohydrolase II: DVJ83_12160.
6. 5-Amino-6-(1-D-ribitylamino)uracil + L-3,4-Dihydroxybutan-2-one 4-phosphate => 6,7-Dimethyl-8-(D-ribityl)lumazine. 5-Amino-6-(1-D-ribitylamino)uracil + L-3,4-Dihydroxybutan-2-one 4-phosphate <=> 6,7-Dimethyl-8-(D-ribityl)lumazine + 2 H2O + Orthophosphate (R04457, EC 2.5.1.78). Catalysed by 6,7-dimethyl-8-ribityllumazine synthase: DVJ83_12165.
7. 6,7-Dimethyl-8-(D-ribityl)lumazine => Riboflavin. 2 6,7-Dimethyl-8-(D-ribityl)lumazine <=> Riboflavin + 5-Amino-6-(1-D-ribitylamino)uracil (R00066, EC 2.5.1.9). Catalysed by riboflavin synthase: DVJ83_12155.
8. Riboflavin => FMN. ATP + Riboflavin <=> ADP + FMN (R00549, EC 2.7.1.26). Catalysed by riboflavin kinase / FMN adenylyltransferase: ribF (DVJ83_06195).
9. FMN => FAD. ATP + FMN <=> Diphosphate + FAD (R00161, EC 2.7.7.2). Catalysed by riboflavin kinase / FMN adenylyltransferase: ribF.

Further reactions
- Dimethylallyl phosphate + Reduced FMN => Prenylated FMNH2. Dimethylallyl phosphate + Reduced FMN <=> Prenylated FMNH2 + Orthophosphate (R11225, EC 2.5.1.129). Catalysed by flavin prenyltransferase: DVJ83_10850.
- Dimethylallyl diphosphate => Dimethylallyl phosphate. Dimethylallyl diphosphate + H2O <=> Dimethylallyl phosphate + Orthophosphate (R12896, EC 3.6.1.-). Catalysed by ADP-ribose diphosphatase: DVJ83_06200, DVJ83_08835.
